Malonyl-CoA biosynthesis in Echidnella lutea

Class: Lipid metabolism. Proteins placed by automatic annotation (unreviewed entries).

Sub-pathway: malonyl-CoA from acetyl-CoA
Step 1 of 1: biotin carboxylase (EC 6.3.4.14). Genes: SAMN05421640_1367 (A0A239HL97)
  N(6)-biotinyl-L-lysyl-[protein] + hydrogencarbonate + ATP = N(6)-carboxybiotinyl-L-lysyl-[protein] + ADP + phosphate + H(+) [RHEA:13501]
Step 1 of 1: acetyl-CoA carboxytransferase (EC 2.1.3.15). Genes: accA (SAMN05421640_1177, A0A239HAM3), accD (SAMN05421640_2727, A0A239KJS2)
  N(6)-carboxybiotinyl-L-lysyl-[protein] + acetyl-CoA = N(6)-biotinyl-L-lysyl-[protein] + malonyl-CoA [RHEA:54728]

Not placed at a step:
Other members. Genes: SAMN05421640_0879 (A0A239GJN7)
